Amino acid metabolism > biosynthesis > glutamate family > glutamate-derived amino acids > proline > alternative pathway > ornithine aminotransferase
Pisum sativum, MapMan bin assignment (PLAZA 5.0)

Identifier: 4.1.1.1.4.2.2
Parent bin: Amino acid metabolism > biosynthesis > glutamate family > glutamate-derived amino acids > proline > alternative pathway

Genes assigned to this bin (1):
- Psat7g081240
